Transport, Outer Membrane Porin in Desulfobacterium autotrophicum HRM2
Subsystem of EMBL GEMs Desulfobacterium autotrophicum HRM2, a genome-scale metabolic model of Desulfobacterium autotrophicum HRM2. It holds 75 reactions and 4 genes.
The model file names no subsystems; reactions are grouped by the subsystem or pathway that their identifiers have in BiGG, VMH, KEGG or MetaCyc, so a group may be only a fragment of its pathway.

reaction | equation | compartment | EC | gene rule | PMID
Acetoacetate transport via diffusion (extracellular to periplasm) | Acetoacetate [extracellular space] ⇌ Acetoacetate [periplasm] | several | - | - | -
Acetate transport via diffusion (extracellular to periplasm) | Acetate [extracellular space] ⇌ Acetate [periplasm] | several | - | WP_012662739.1 or WP_041273968.1 | -
L-alanine transport via diffusion (extracellular to periplasm) | L-Alanine [extracellular space] ⇌ L-Alanine [periplasm] | several | - | - | -
L-asparagine transport via diffusion (extracellular to periplasm) | L-Asparagine [extracellular space] ⇌ L-Asparagine [periplasm] | several | - | - | -
L-aspartate transport via diffusion (extracellular to periplasm) | L-Aspartate [extracellular space] ⇌ L-Aspartate [periplasm] | several | - | - | -
Butanesulfonate transport via diffusion (extracellular to periplasm) | Butanesulfonate [extracellular space] ⇌ Butanesulfonate [periplasm] | several | - | WP_012662739.1 or WP_041273968.1 | -
Butyrate transport via diffusion (extracellular to periplasm) | Butyrate (n-C4:0) [extracellular space] ⇌ Butyrate (n-C4:0) [periplasm] | several | - | WP_012662739.1 or WP_041273968.1 | -
Calcium (Ca+2) transport via diffusion (extracellular to periplasm) | Calcium [extracellular space] ⇌ Calcium [periplasm] | several | 3.6.3.8 | WP_012662739.1 or WP_041273968.1 | -
Cadmium (Cd+2) transport via diffusion (extracellular to periplasm) | Cadmium [extracellular space] ⇌ Cadmium [periplasm] | several | - | WP_012662739.1 or WP_041273968.1 | -
L-Cysteinylglycine transport via diffusion (extracellular to periplasm) | Cys-Gly [extracellular space] ⇌ Cys-Gly [periplasm] | several | - | - | -
Chitobiose transport via diffusion (extracellular to periplasm) | N,N'-diacetylchitobiose [extracellular space] ⇌ N,N'-diacetylchitobiose [periplasm] | several | - | - | -
Citrate transport via diffusion (extracellular to periplasm) | Citrate [extracellular space] ⇌ Citrate [periplasm] | several | - | - | -
Chloride (Cl-1) transport via diffusion (extracellular to periplasm) | Chloride [extracellular space] ⇌ Chloride [periplasm] | several | - | WP_012662739.1 or WP_041273968.1 | -
CO2 transport via diffusion (extracellular to periplasm) | CO2 [extracellular space] ⇌ CO2 [periplasm] | several | - | WP_012662739.1 or WP_041273968.1 | -
Cobalt (Co+2) transport via diffusion (extracellular to periplasm) | Co2+ [extracellular space] ⇌ Co2+ [periplasm] | several | - | WP_012662739.1 or WP_041273968.1 | -
L-carnitine transport via diffusion (extracellular to periplasm) | L-Carnitine [extracellular space] ⇌ L-Carnitine [periplasm] | several | - | - | -
Copper (Cu+2) transport via diffusion (extracellular to periplasm) | Cu2+ [extracellular space] ⇌ Cu2+ [periplasm] | several | - | WP_012662739.1 or WP_041273968.1 | -
Decanoate transport via diffusion (extracellular to periplasm) | Decanoate (n-C10:0) [extracellular space] ⇌ Decanoate (n-C10:0) [periplasm] | several | - | - | -
Ethanolamine transport via diffusion (extracellular) | Ethanolamine [extracellular space] ⇌ Ethanolamine [periplasm] | several | - | - | -
Ethanesulfonate transport via diffusion (extracellular to periplasm) | Ethanesulfonate [extracellular space] ⇌ Ethanesulfonate [periplasm] | several | - | WP_012662739.1 or WP_041273968.1 | -
Ethanol transport via diffusion (extracellular to periplasm) | Ethanol [extracellular space] ⇌ Ethanol [periplasm] | several | - | WP_012662739.1 or WP_041273968.1 | -
Iron (II) transport via diffusion (extracellular to periplasm) | Fe2+ [extracellular space] ⇌ Fe2+ [periplasm] | several | - | WP_012662739.1 or WP_041273968.1 | -
Iron (III) transport via diffusion (extracellular to periplasm) | Fe3+ [extracellular space] ⇌ Fe3+ [periplasm] | several | - | WP_012662739.1 or WP_041273968.1 | -
Formate transport via diffusion (extracellular to periplasm) | Formate [extracellular space] ⇌ Formate [periplasm] | several | - | WP_012662739.1 or WP_041273968.1 | -
D-glucose 1-phosphate transport via diffusion | D-Glucose 1-phosphate [extracellular space] ⇌ D-Glucose 1-phosphate [periplasm] | several | - | - | -
Glycero-3-phosphocholine transport via diffusion (extracellular to periplasm) | Sn-Glycero-3-phosphocholine [extracellular space] ⇌ Sn-Glycero-3-phosphocholine [periplasm] | several | - | - | -
Glycero-3-phospho-1-inositol transport via diffusion (extracellular to periplasm) | Sn-Glycero-3-phospho-1-inositol [extracellular space] ⇌ Sn-Glycero-3-phospho-1-inositol [periplasm] | several | - | - | -
Glycerophosphserine transport via diffusion (extracellular to periplasm) | Glycerophosphoserine [extracellular space] ⇌ Glycerophosphoserine [periplasm] | several | - | - | -
D-galactose 1-phosphate transport via diffusion (extracellular to periplasm) | Alpha-D-Galactose 1-phosphate [extracellular space] ⇌ Alpha-D-Galactose 1-phosphate [periplasm] | several | - | - | -
D-galactose transport via diffusion (extracellular to periplasm) | D-Galactose [extracellular space] ⇌ D-Galactose [periplasm] | several | - | - | -
Gamma-butyrobetaine transport via diffusion (extracellular to periplasm) | Gamma-butyrobetaine [extracellular space] ⇌ Gamma-butyrobetaine [periplasm] | several | - | - | -
D-glucuronat transport via diffusion (extracellular to periplasm) | D-Glucuronate [extracellular space] ⇌ D-Glucuronate [periplasm] | several | - | WP_012662739.1 or WP_041273968.1 | -
L-glutamine transport via diffusion (extracellular to periplasm) | L-Glutamine [extracellular space] ⇌ L-Glutamine [periplasm] | several | - | - | -
Glycerol transport via diffusion (extracellular to periplasm) | Glycerol [extracellular space] ⇌ Glycerol [periplasm] | several | - | WP_012662739.1 or WP_041273968.1 | -
Glycine transport via diffusion (extracellular to periplasm) | Glycine [extracellular space] ⇌ Glycine [periplasm] | several | - | - | -
H2O transport via diffusion (extracellular to periplasm) | H2O [extracellular space] ⇌ H2O [periplasm] | several | - | WP_012662739.1 or WP_015905556.1 or WP_041273968.1 (can also be spontaneous) | -
H2s transport via diffusion (extracellular to periplasm) | Hydrogen sulfide [extracellular space] ⇌ Hydrogen sulfide [periplasm] | several | - | - | -
Hydrogen transport via diffusion (extracellular to periplasm) | H2 [extracellular space] ⇌ H2 [periplasm] | several | - | WP_012662739.1 or WP_041273968.1 | -
L-histidine transport via diffusion (extracellular to periplasm) | L-Histidine [extracellular space] ⇌ L-Histidine [periplasm] | several | - | WP_012662480.1 | -
Proton transport via diffusion (extracellular to periplasm) | H+ [extracellular space] ⇌ H+ [periplasm] | several | - | WP_012662739.1 or WP_041273968.1 | -
Hypoxanthine transport via diffusion (extracellular to periplasm) | Hypoxanthine [extracellular space] ⇌ Hypoxanthine [periplasm] | several | - | WP_012662739.1 or WP_041273968.1 | -
L-isoleucine transport via diffusion (extracellular to periplasm) | L-Isoleucine [extracellular space] ⇌ L-Isoleucine [periplasm] | several | - | WP_012662739.1 or WP_041273968.1 | -
Inositol transport via diffusion (extracellular to periplasm) | Myo-Inositol [extracellular space] ⇌ Myo-Inositol [periplasm] | several | - | - | -
Isethionate transport via diffusion (extracellular to periplasm) | Isethionic acid [extracellular space] ⇌ Isethionic acid [periplasm] | several | - | WP_012662739.1 or WP_041273968.1 | -
Potassium transport via diffusion (extracellular to periplasm) | Potassium [extracellular space] ⇌ Potassium [periplasm] | several | - | WP_012662739.1 or WP_041273968.1 | -
L-leucine transport via diffusion (extracellular to periplasm) | L-Leucine [extracellular space] ⇌ L-Leucine [periplasm] | several | - | WP_012662739.1 or WP_041273968.1 | -
L-lysine transport via diffusion (extracellular to periplasm) | L-Lysine [extracellular space] ⇌ L-Lysine [periplasm] | several | - | WP_012662739.1 or WP_041273968.1 | -
Methanol transport via diffusion (extracellular to periplasm) | Methanol [extracellular space] ⇌ Methanol [periplasm] | several | - | WP_012662739.1 or WP_041273968.1 | -
L-methionine transport via diffusion (extracellular to periplasm) | L-Methionine [extracellular space] ⇌ L-Methionine [periplasm] | several | - | - | -
Magnesium (Mg+2) transport via diffusion (extracellular to periplasm) | Magnesium [extracellular space] ⇌ Magnesium [periplasm] | several | - | WP_012662739.1 or WP_041273968.1 | -
Manganese (Mn+2) transport via diffusion (extracellular to periplasm) | Mn2+ [extracellular space] ⇌ Mn2+ [periplasm] | several | - | WP_012662739.1 or WP_041273968.1 | -
Molybdate transport via diffusion (extracellular to periplasm) | Molybdate [extracellular space] ⇌ Molybdate [periplasm] | several | - | WP_012662739.1 or WP_041273968.1 | -
Methanesulfonate transport via diffusion (extracellular to periplasm) | Methanesulfonate [extracellular space] ⇌ Methanesulfonate [periplasm] | several | - | WP_012662739.1 or WP_041273968.1 | -
Sodium transport via diffusion (extracellular to periplasm) | Sodium [extracellular space] ⇌ Sodium [periplasm] | several | - | WP_012662739.1 or WP_041273968.1 | -
Ammonia transport via diffusion (extracellular to periplasm) | Ammonium [extracellular space] ⇌ Ammonium [periplasm] | several | - | WP_012662739.1 or WP_041273968.1 (can also be spontaneous) | -
Nickel transport via diffusion (extracellular to periplasm) | Nickel [extracellular space] ⇌ Nickel [periplasm] | several | - | WP_012662739.1 or WP_041273968.1 | -
Nitrite transport via diffusion (extracellular to periplasm) | Nitrite [extracellular space] ⇌ Nitrite [periplasm] | several | - | WP_012662739.1 or WP_041273968.1 | -
Nitrate transport via diffusion (extracellular to periplasm) | Nitrate [extracellular space] ⇌ Nitrate [periplasm] | several | - | WP_012662739.1 or WP_041273968.1 | -
Octanoate transport via diffusion (extracellular to periplasm) | Octanoate (n-C8:0) [extracellular space] ⇌ Octanoate (n-C8:0) [periplasm] | several | - | - | -
Ornithine transport via diffusion (extracellular to periplasm) | Ornithine [extracellular space] ⇌ Ornithine [periplasm] | several | - | - | -
Phosphate transport via diffusion (extracellular to periplasm) | Phosphate [extracellular space] ⇌ Phosphate [periplasm] | several | - | WP_012662739.1 or WP_041273968.1 | -
Propionate transport via diffusion | Propionate (n-C3:0) [extracellular space] ⇌ Propionate (n-C3:0) [periplasm] | several | - | WP_012662739.1 or WP_041273968.1 | -
L-Prolinylglycine transport via diffusion (extracellular to periplasm) | L-Prolinylglycine [extracellular space] ⇌ L-Prolinylglycine [periplasm] | several | - | - | -
L-proline transport via diffusion (extracellular to periplasm) | L-Proline [extracellular space] ⇌ L-Proline [periplasm] | several | - | - | -
Putrescine transport via diffusion (extracellular to periplasm) | Putrescine [extracellular space] ⇌ Putrescine [periplasm] | several | - | - | -
Pyruvate transport via diffusion (extracellular to periplasm) | Pyruvate [extracellular space] ⇌ Pyruvate [periplasm] | several | - | WP_012662739.1 or WP_041273968.1 | -
Ribose transport via diffusion (extracellular to periplasm) | D-Ribose [extracellular space] ⇌ D-Ribose [periplasm] | several | - | - | -
Sulfite transport via diffusion (extracellular to periplasm) | Sulfite [extracellular space] ⇌ Sulfite [periplasm] | several | - | WP_012662739.1 or WP_041273968.1 | -
Sulfate transport via diffusion (extracellular to periplasm) | Sulfate [extracellular space] ⇌ Sulfate [periplasm] | several | - | WP_012662739.1 or WP_041273968.1 | -
Spermidine transport via diffusion (extracellular to periplasm) | Spermidine [extracellular space] ⇌ Spermidine [periplasm] | several | - | - | -
Sulfoaceate transport via diffusion (extracellular to periplasm) | Sulfoacetate [extracellular space] ⇌ Sulfoacetate [periplasm] | several | - | WP_012662739.1 or WP_041273968.1 | -
D-tartrate transport via diffusion (extracellular to periplasm) | D-tartrate [extracellular space] ⇌ D-tartrate [periplasm] | several | - | - | -
Thiosulfate transport via diffusion (extracellular to periplasm) | Thiosulfate [extracellular space] ⇌ Thiosulfate [periplasm] | several | - | WP_012662739.1 or WP_041273968.1 | -
L-valine transport via diffusion (extracellular to periplasm) | L-Valine [extracellular space] ⇌ L-Valine [periplasm] | several | - | WP_012662739.1 or WP_041273968.1 | -
Zinc (Zn+2) transport via diffusion (extracellular to periplasm) | Zinc [extracellular space] ⇌ Zinc [periplasm] | several | - | WP_012662739.1 or WP_041273968.1 | -

Genes: WP_012662739.1, WP_041273968.1, WP_015905556.1, WP_012662480.1